A KEGG organism pathway
Organism: Thiomicrorhabdus lithotrophica (Prokaryotes > Bacteria > other Gammaproteobacteria > Thiomicrorhabdus)
Derived from the reference map by orthology, which does not show that the pathway is active here.

## Reactions
- UDP-glucose <=> UDP-glucuronate. UDP-glucose + H2O + 2 NAD+ <=> UDP-glucuronate + 2 NADH + 2 H+ (R00286, EC 1.1.1.22). Catalysed by UDPglucose 6-dehydrogenase: NR989_02635, NR989_08900.
- D-Glucose 1-phosphate => UDP-glucose. UTP + D-Glucose 1-phosphate <=> Diphosphate + UDP-glucose (R00289, EC 2.7.7.9). Catalysed by UTP--glucose-1-phosphate uridylyltransferase: galU (NR989_02645).
- D-Ribulose 5-phosphate <=> D-Xylulose 5-phosphate (R01529, EC 5.1.3.1). Catalysed by ribulose-phosphate 3-epimerase: rpe (NR989_01630).
- D-Ribulose <=> D-Ribulose 5-phosphate. ATP + D-Ribulose <=> ADP + D-Ribulose 5-phosphate (R01526, EC 2.7.1.47). Catalysed by D-ribulokinase: NR989_05815.

The pathway described above: Pentose and glucuronate interconversions - Thiomicrorhabdus lithotrophica
KEGG pathway tlh00040
Class: Metabolism > Carbohydrate metabolism
